# Proteasome - Phascolarctos cinereus (koala)
KEGG pathway pcw03050
Organism: Phascolarctos cinereus (koala) (Eukaryotes > Animals > Mammals > other Metatheria)
Projected from a reference pathway through KEGG orthologs, so not all of it need apply to this organism.
Class: Genetic Information Processing > Folding, sorting and degradation

The proteasome is a protein-destroying apparatus involved in many essential cellular functions, such as regulation of cell cycle, cell differentiation, signal transduction pathways, antigen processing for appropriate immune responses, stress signaling, inflammatory responses, and apoptosis. It is capable of degrading a variety of cellular proteins in a rapid and timely fashion and most substrate proteins are modified by ubiquitin before their degradation by the proteasome. The proteasome is a large protein complex consisting of a proteolytic core called the 20S particle and ancillary factors that regulate its activity in various ways. The most common form is the 26S proteasome containing one 20S core particle and two 19S regulatory particles that enable the proteasome to degrade ubiquitinated proteins by an ATP-dependent mechanism. Another form is the immunoproteasome containing two 11S regulatory particles, PA28 alpha and PA28 beta, which are induced by interferon gamma under the conditions of intensified immune response. Other regulatory particles include PA28 gamma and PA200. Although PA28 gamma also belongs to a family of activators of the 20S proteasome, it is localized within the nucleus and forms a homoheptamer. PA28 gamma has been implicated in the regulation of cell cycle progression and apoptosis. PA200 has been identified as a large nuclear protein that stimulates proteasomal hydrolysis of peptides.

Genes:
- PSMB5 (110191995): LOW QUALITY PROTEIN: proteasome subunit beta type-5 [K02737; EC 3.4.25.1]
- PSMB11 (110192082): proteasome subunit beta type-11 [K11598; EC 3.4.25.1]
- PSMD11 (110192235): 26S proteasome non-ATPase regulatory subunit 11 isoform X1 [K03036]
- PSMA2 (110192987): proteasome subunit alpha type-2 [K02726; EC 3.4.25.1]
- PSMB6 (110194403): proteasome subunit beta type-6 [K02738; EC 3.4.25.1]
- PSME1 (110194918): proteasome activator complex subunit 1 [K06696]
- PSMB7 (110194956): proteasome subunit beta type-7 [K02739; EC 3.4.25.1]
- PSME2 (110195382): proteasome activator complex subunit 2 [K06697]
- PSMA8 (110195797): proteasome subunit alpha type-7-like isoform X1 [K02731; EC 3.4.25.1]
- PSMD9 (110196852): 26S proteasome non-ATPase regulatory subunit 9 [K06693]
- PSMB1 (110197975): proteasome subunit beta type-1 [K02732; EC 3.4.25.1]
- PSMD1 (110198030): LOW QUALITY PROTEIN: 26S proteasome non-ATPase regulatory subunit 1 [K03032]
- PSME3 (110198450): proteasome activator complex subunit 3 isoform X1 [K06698]
- 110199328: 20S proteasome subunit beta 9 [K02741; EC 3.4.25.1]
- PSMB9 (110199347): LOW QUALITY PROTEIN: proteasome subunit beta type-9 [K02741; EC 3.4.25.1]
- PSMB8 (110199437): proteasome subunit beta type-8 [K02740; EC 3.4.25.1]
- PSMC6 (110199865): 26S protease regulatory subunit 10B [K03064]
- PSMA4 (110200630): proteasome subunit alpha type-4 [K02728; EC 3.4.25.1]
- PSMC4 (110201617): 26S protease regulatory subunit 6B [K03063]
- PSMD6 (110202295): 26S proteasome non-ATPase regulatory subunit 6 [K03037]
- PSMD8 (110202455): 26S proteasome non-ATPase regulatory subunit 8 [K03031]
- PSMD13 (110203710): 26S proteasome non-ATPase regulatory subunit 13 [K03039]
- PSMA7 (110205172): proteasome subunit alpha type-7 [K02731; EC 3.4.25.1]
- ADRM1 (110205179): proteasomal ubiquitin receptor ADRM1 isoform X1 [K06691]
- PSMB2 (110206371): proteasome subunit beta type-2 [K02734; EC 3.4.25.1]
- PSMC2 (110206983): LOW QUALITY PROTEIN: 26S protease regulatory subunit 7 [K03061]
- PSMA3 (110208415): proteasome subunit alpha type-3 [K02727; EC 3.4.25.1]
- PSMD7 (110210247): 26S proteasome regulatory subunit N8 [K03038]
- PSMB10 (110210388): proteasome subunit beta type-10 [K02733; EC 3.4.25.1]
- IFNG (110211092): interferon gamma isoform X1 [K04687]
- PSMF1 (110211389): proteasome inhibitor PI31 subunit isoform X1 [K06700]
- PSMA6 (110211798): proteasome subunit alpha type-6 isoform X1 [K02730; EC 3.4.25.1]
- PSME4 (110215054): proteasome activator complex subunit 4 isoform X1 [K06699]
- POMP (110215603): proteasome maturation protein [K11599]
- PSMC5 (110215691): 26S protease regulatory subunit 8 isoform X1 [K03066]
- PSMD3 (110215856): 26S proteasome non-ATPase regulatory subunit 3 [K03033]
- PSMB3 (110215914): proteasome subunit beta type-3 [K02735; EC 3.4.25.1]
- SEM1 (110217633): 26S proteasome complex subunit SEM1 [K10881]
- PSMC1 (110217774): 26S protease regulatory subunit 4 [K03062]
- PSMA5 (110218156): proteasome subunit alpha type-5 [K02729; EC 3.4.25.1]
- PSMD12 (110218285): 26S proteasome non-ATPase regulatory subunit 12 isoform X1 [K03035]
- PSMD14 (110220733): 26S proteasome non-ATPase regulatory subunit 14 isoform X1 [K03030]
- PSMB4 (110220923): proteasome subunit beta type-4 [K02736; EC 3.4.25.1]
- PSMA1 (110221101): proteasome subunit alpha type-1 [K02725; EC 3.4.25.1]
- PSMD2 (110221248): 26S proteasome non-ATPase regulatory subunit 2 [K03028]
- PSMC3 (110224015): 26S protease regulatory subunit 6A isoform X1 [K03065]

Related pathways:
- Ubiquitin mediated proteolysis
